Pathway: Fructose and mannose metabolism - Bacteroides nordii
KEGG pathway bno00051
Organism: Bacteroides nordii (Prokaryotes > Bacteria > Bacteroidota > Bacteroides)
Projected from a reference pathway through KEGG orthologs, so not all of it need apply to this organism.
Class: Metabolism > Carbohydrate metabolism

GDP-Man biosynthesis, Fru-6P => GDP-Man (module M01000, complete in this genome):
1) D-Fructose 6-phosphate <=> D-Mannose 6-phosphate. D-Mannose 6-phosphate <=> D-Fructose 6-phosphate (R00772, EC 5.3.1.8). Catalysed by mannose-6-phosphate isomerase: K8P02_04790.
2) D-Mannose 6-phosphate <=> D-Mannose 1-phosphate (R01818, EC 5.4.2.8). Catalysed by phosphomannomutase: glmM (K8P02_13900).
3) D-Mannose 1-phosphate => GDP-mannose. GTP + D-Mannose 1-phosphate <=> Diphosphate + GDP-mannose (R00885, EC 2.7.7.13). Catalysed by mannose-1-phosphate guanylyltransferase: K8P02_16570.

GDP-L-Fuc biosynthesis, GDP-Man => GDP-L-Fuc (module M01016, complete in this genome):
1) GDP-mannose => GDP-4-dehydro-6-deoxy-D-mannose. GDP-mannose <=> GDP-4-dehydro-6-deoxy-D-mannose + H2O (R00888, EC 4.2.1.47). Catalysed by GDPmannose 4,6-dehydratase: gmd (K8P02_09620).
2) GDP-4-dehydro-6-deoxy-D-mannose => GDP-L-fucose. GDP-L-fucose + NADP+ <=> GDP-4-dehydro-6-deoxy-D-mannose + NADPH + H+ (R05692, EC 1.1.1.271). Catalysed by GDP-L-fucose synthase: K8P02_09625.

Further reactions:
  D-Fructose => D-Fructose 6-phosphate. ATP + D-Fructose <=> ADP + D-Fructose 6-phosphate (R00760, EC 2.7.1.4). Catalysed by fructokinase: K8P02_12625, K8P02_18990.
  D-Fructose 6-phosphate => D-Fructose 1,6-bisphosphate. ATP + D-Fructose 6-phosphate <=> ADP + D-Fructose 1,6-bisphosphate (R00756, EC 2.7.1.11). Catalysed by 6-phosphofructokinase 1: pfkA (K8P02_01395); ATP-dependent phosphofructokinase / diphosphate-dependent phosphofructokinase: K8P02_19265.
  D-Fructose 1,6-bisphosphate => D-Fructose 6-phosphate. D-Fructose 1,6-bisphosphate + H2O <=> D-Fructose 6-phosphate + Orthophosphate (R00762, EC 3.1.3.11). Catalysed by fructose-1,6-bisphosphatase III: K8P02_09645.
  D-Fructose 6-phosphate <=> D-Fructose 1,6-bisphosphate. Diphosphate + D-Fructose 6-phosphate <=> Orthophosphate + D-Fructose 1,6-bisphosphate (R00764, EC 2.7.1.90). Catalysed by diphosphate-dependent phosphofructokinase: K8P02_04635; ATP-dependent phosphofructokinase / diphosphate-dependent phosphofructokinase: K8P02_19265.
  D-Fructose 1,6-bisphosphate <=> D-Glyceraldehyde 3-phosphate. D-Fructose 1,6-bisphosphate <=> Glycerone phosphate + D-Glyceraldehyde 3-phosphate (R01068, EC 4.1.2.13). Catalysed by fructose-bisphosphate aldolase, class II: K8P02_12335; fructose-bisphosphate aldolase, class I: K8P02_11905.
  D-Glyceraldehyde 3-phosphate <=> Glycerone phosphate (R01015, EC 5.3.1.1). Catalysed by triosephosphate isomerase (TIM): tpiA (K8P02_14010).
  D-Fructose 1-phosphate <=> Glycerone phosphate + D-Glyceraldehyde (R02568, EC 4.1.2.13). Catalysed by fructose-bisphosphate aldolase, class II: K8P02_12335; fructose-bisphosphate aldolase, class I: K8P02_11905.
  Fructan => D-Fructose. Fructan(n+1) + H2O <=> D-Fructose + Fructan(n) (R00879, EC 3.2.1.80). Catalysed by fructan beta-fructosidase: K8P02_12635.
  L-Rhamnose <=> L-Rhamnulose (R02437, EC 5.3.1.14). Catalysed by L-rhamnose isomerase: K8P02_20915.
  L-Rhamnulose => L-Rhamnulose 1-phosphate. ATP + L-Rhamnulose <=> ADP + L-Rhamnulose 1-phosphate (R03014, EC 2.7.1.5). Catalysed by rhamnulokinase: K8P02_19465, rhaB (K8P02_20910).
  L-Rhamnulose 1-phosphate => (S)-Lactaldehyde + Glycerone phosphate. L-Rhamnulose 1-phosphate <=> Glycerone phosphate + (S)-Lactaldehyde (R02263, EC 4.1.2.19). Catalysed by rhamnulose-1-phosphate aldolase: rhaD (K8P02_20925).
  alpha-D-Glucose <=> D-Fructose (R00878, EC 5.3.1.5). Catalysed by xylose isomerase: xylA (K8P02_07935).
  L-Fucose <=> L-Fuculose (R03163, EC 5.3.1.25, 5.3.1.3). Catalysed by L-fucose/D-arabinose isomerase: fucI (K8P02_19455).
  D-Allose 6-phosphate <=> D-Allulose 6-phosphate (R09030, EC 5.3.1.6). Catalysed by ribose 5-phosphate isomerase B: rpiB (K8P02_04765).

Other genes on the map:
  K8P02_19470: L-rhamnose mutarotase [K29028; EC 5.1.3.29]

Modules complete in this genome:
  GDP-L-Fuc biosynthesis, GDP-Man => GDP-L-Fuc (M01016)
  GDP-Man biosynthesis, Fru-6P => GDP-Man (M01000)
